# Circadian rhythm - Nannospalax galili (Upper Galilee mountains blind mole rat)
KEGG pathway ngi04710
Organism: Nannospalax galili (Upper Galilee mountains blind mole rat) (Eukaryotes > Animals > Mammals > Rodents)
Genes are placed on KEGG's reference pathway by orthology. The organism may not use every step.
Class: Organismal Systems > Environmental adaptation

[Interactions and regulation (reference wiring, genes placed by orthology)]
- Rora/Rorb/Rorc is linked to Nfil3, Bmal1 and Cry2/Cry1 (relation type not given).
- Creb1 is linked to Per1/Per2/Per3 (relation type not given).
- Nr1d1/Nr1d2 is linked to Nfil3, Bmal1 and Cry2/Cry1 (relation type not given).
- Nfil3 is linked to Rora/Rorb/Rorc, Nr1d1/Nr1d2 and Per1/Per2/Per3 (relation type not given).
- Bhlhe40/Bhlhe41 is linked to Bmal1 (relation type not given).
- Dbp is linked to Rora/Rorb/Rorc, Nr1d1/Nr1d2 and Per1/Per2/Per3 (relation type not given).
- The complex of Cry2/Cry1 + Per2 + Csnk1d/Csnk1e is linked to the complex of Bmal1 + Clock/Npas2 (relation type not given).
- The complex of Bmal1 + Clock/Npas2 is linked to Cry2/Cry1, Per1/Per2/Per3, Bhlhe40/Bhlhe41, Dbp and Nr1d1/Nr1d2 (relation type not given).
- Csnk1d/Csnk1e is linked to Per1/Per2/Per3 (relation type not given).
- The complex of Rbx1/Cul1/Skp1 + Btrc/Fbxw11 is linked to Per1/Per2/Per3 (relation type not given).
- The complex of Rbx1/Cul1/Skp1 + Fbxl21p is linked to Cry2/Cry1 (relation type not given).
- Fbxl21p is linked to Fbxl3 (relation type not given).
- The complex of Rbx1/Cul1/Skp1 + Fbxl3 is linked to Cry2/Cry1 (relation type not given).
- Prkaa2 group (Prkaa2, Prkaa1, Prkab1, Prkab2, Prkag3, Prkag2, Prkag1) is linked to Cry2/Cry1 (relation type not given).

[Genes]
- Clock (103734387): clock circadian regulator [K02223; EC 2.3.1.48]
- Cry2 (103735056): cryptochrome [K02295]
- Cry1 (103742119): cryptochrome [K02295]
- Bmal1 (103750418): aryl hydrocarbon receptor nuclear translocator like [K02296]
- Per2 (103733610): period circadian protein 2 [K02633]
- Skp1 (103729775): S-phase kinase associated protein 1 [K03094]
- Cul1 (103731381): cullin 1 [K03347]
- Btrc (103744000): beta-transducin repeat containing E3 ubiquitin protein ligase [K03362]
- Fbxw11 (103748186): F-box and WD repeat domain containing 11 [K03362]
- Nr1d1 (103731114): nuclear receptor subfamily 1 group D member 1 [K03728]
- Bhlhe40 (103751204): basic helix-loop-helix family member e40 [K03729]
- Bhlhe41 (103746718): basic helix-loop-helix family member e41 [K03730]
- Rbx1 (103743488): ring-box 1 [K03868; EC 2.3.2.32]
- Creb1 (103744440): cAMP responsive element binding protein 1 [K05870]
- Prkaa2 (103734094): protein kinase AMP-activated catalytic subunit alpha 2 [K07198; EC 2.7.11.31]
- Prkaa1 (103741338): protein kinase AMP-activated catalytic subunit alpha 1 [K07198; EC 2.7.11.31]
- Prkab1 (103726789): protein kinase AMP-activated non-catalytic subunit beta 1 [K07199]
- Prkab2 (103731998): protein kinase AMP-activated non-catalytic subunit beta 2 [K07199]
- Prkag3 (103727728): protein kinase AMP-activated non-catalytic subunit gamma 3 [K07200]
- Prkag2 (103745323): protein kinase AMP-activated non-catalytic subunit gamma 2 [K07200]
- Prkag1 (103750569): protein kinase AMP-activated non-catalytic subunit gamma 1 [K07200]
- Nr1d2 (103734267): nuclear receptor subfamily 1 group D member 2 [K08531]
- Rora (103737163): RAR related orphan receptor A [K08532]
- Rorb (103737703): RAR related orphan receptor B [K08533]
- Rorc (103730051): RAR related orphan receptor C [K08534]
- Csnk1d (103729985): casein kinase 1 delta [K08959; EC 2.7.11.1]
- Csnk1e (103748588): casein kinase 1 epsilon [K08960; EC 2.7.11.1]
- Npas2 (103744171): neuronal PAS domain protein 2 [K09026]
- Dbp (103743621): D-box binding PAR bZIP transcription factor [K09056]
- Nfil3 (103745417): nuclear factor, interleukin 3 regulated [K09059]
- Fbxl3 (103724863): F-box and leucine rich repeat protein 3 [K10269]
- Fbxl21p (103746821): F-box and leucine rich repeat protein 21 [K10287]
- Per1 (103752098): period circadian protein 1 [K21944]
- Per3 (103725154): period circadian protein 3 [K21945]
